One subsystem of Gut microbiome atlas model msp_1983, a genome-scale metabolic model of unclassified Prevotella (metagenomic species pangenome msp_1983): 5 reactions.
The model file names no subsystems; reactions are grouped by the subsystem or pathway that their identifiers have in BiGG, VMH, KEGG or MetaCyc, so a group may be only a fragment of its pathway.

1. ATP:pyridoxal 5'-phosphotransferase, EC 2.7.1.35
   ATP + Pyridoxal -> ADP + Pyridoxal phosphate  (cytosol)

2. O-Phospho-4-hydroxy-L-threonine:2-oxoglutarate aminotransferase, EC 2.6.1.52
   2-Oxoglutarate + 4-(Phosphonooxy)-threonine <-> L-Glutamate + 2-Oxo-3-hydroxy-4-phosphobutanoate  (cytosol)

3. O-Phospho-4-hydroxy-L-threonine phospho-lyase (adding water), EC 4.2.3.1
   H2O + 4-(Phosphonooxy)-threonine -> Phosphate + H+ + 4-Hydroxy-L-threonine  (cytosol)

4. NAD-dependent threonine 4-phosphate dehydrogenase, EC 1.1.1.262
   NAD + 4-(Phosphonooxy)-threonine <-> NADH + H+ + 2-Amino-3-oxo-4-phosphonooxybutyrate  (cytosol)

5. rxn05116
   H+ + 2-Amino-3-oxo-4-phosphonooxybutyrate -> CO2 + 3-Amino-2-oxopropyl phosphate  (cytosol)

Subsystem: Vitamin B6 metabolism